Phytoene biosynthesis in Venturia inaequalis

Class: Carotenoid biosynthesis. Proteins placed by automatic annotation (unreviewed entries).

Sub-pathway: all-trans-phytoene from geranylgeranyl diphosphate
Step 1 of 1: lycopene beta-cyclase (EC 5.5.1.19). Genes: EG327_003659 (A0A8H3VHB7)
  all-trans-lycopene = gamma-carotene [RHEA:32219]
  gamma-carotene = all-trans-beta-carotene [RHEA:32239]
